A KEGG organism pathway
Organism: Marivita sp. tig00000067 (Prokaryotes > Bacteria > Alphaproteobacteria > Marivita)
The steps and any description are KEGG's general ones. This genome's genes are matched to them by orthology.

## Reaction sequence 1 (genes listed for only part of it)
1) GTP => 2,5-Diamino-6-(5-phospho-D-ribosylamino)pyrimidin-4(3H)-one. GTP + 4 H2O <=> Formate + 2,5-Diamino-6-(5-phospho-D-ribosylamino)pyrimidin-4(3H)-one + 2 Orthophosphate (R00425, EC 3.5.4.25). Catalysed by GTP cyclohydrolase II: ribA (ACMVPR_19535); 3,4-dihydroxy 2-butanone 4-phosphate synthase / GTP cyclohydrolase II: ribB (ACMVPR_01880).
2) 2,5-Diamino-6-(5-phospho-D-ribosylamino)pyrimidin-4(3H)-one => 5-Amino-6-(5'-phosphoribosylamino)uracil. 2,5-Diamino-6-(5-phospho-D-ribosylamino)pyrimidin-4(3H)-one + H2O <=> 5-Amino-6-(5'-phosphoribosylamino)uracil + Ammonia (R03459, EC 3.5.4.26). Catalysed by diaminohydroxyphosphoribosylaminopyrimidine deaminase / 5-amino-6-(5-phosphoribosylamino)uracil reductase: ribD (ACMVPR_13490).
3) 5-Amino-6-(5'-phosphoribosylamino)uracil => 5-Amino-6-(5'-phospho-D-ribitylamino)uracil. 5-Amino-6-(5'-phospho-D-ribitylamino)uracil + NADP+ <=> 5-Amino-6-(5'-phosphoribosylamino)uracil + NADPH + H+ (R03458, EC 1.1.1.193). Catalysed by diaminohydroxyphosphoribosylaminopyrimidine deaminase / 5-amino-6-(5-phosphoribosylamino)uracil reductase: ribD.
4) 5-Amino-6-(5'-phospho-D-ribitylamino)uracil => 5-Amino-6-(1-D-ribitylamino)uracil. Reaction R07280. No gene is listed for this step.
5) New starting compound: D-Ribulose 5-phosphate => L-3,4-Dihydroxybutan-2-one 4-phosphate. D-Ribulose 5-phosphate <=> L-3,4-Dihydroxybutan-2-one 4-phosphate + Formate (R07281, EC 4.1.99.12). Catalysed by 3,4-dihydroxy 2-butanone 4-phosphate synthase / GTP cyclohydrolase II: ribB.
6) 5-Amino-6-(1-D-ribitylamino)uracil + L-3,4-Dihydroxybutan-2-one 4-phosphate => 6,7-Dimethyl-8-(D-ribityl)lumazine. 5-Amino-6-(1-D-ribitylamino)uracil + L-3,4-Dihydroxybutan-2-one 4-phosphate <=> 6,7-Dimethyl-8-(D-ribityl)lumazine + 2 H2O + Orthophosphate (R04457, EC 2.5.1.78). Catalysed by 6,7-dimethyl-8-ribityllumazine synthase: ACMVPR_01885.
7) 6,7-Dimethyl-8-(D-ribityl)lumazine => Riboflavin. 2 6,7-Dimethyl-8-(D-ribityl)lumazine <=> Riboflavin + 5-Amino-6-(1-D-ribitylamino)uracil (R00066, EC 2.5.1.9). Catalysed by riboflavin synthase: ACMVPR_13470.
8) Riboflavin => FMN. ATP + Riboflavin <=> ADP + FMN (R00549, EC 2.7.1.26). Catalysed by riboflavin kinase / FMN adenylyltransferase: ACMVPR_14155.
9) FMN => FAD. ATP + FMN <=> Diphosphate + FAD (R00161, EC 2.7.7.2). Catalysed by riboflavin kinase / FMN adenylyltransferase: ACMVPR_14155.

Name of this pathway: Riboflavin metabolism - Marivita sp. tig00000067
KEGG pathway matg00740
Class: Metabolism > Metabolism of cofactors and vitamins
